A KEGG organism pathway
Organism: Dermabacter jinjuensis (Prokaryotes > Bacteria > Actinomycetota > Dermabacter)
Projected from a reference pathway through KEGG orthologs, so not all of it need apply to this organism.

[Reactions]
* 6-Sulfo-beta-D-quinovose <=> 6-Deoxy-6-sulfo-D-fructose (R10765, EC 5.3.1.31). Catalysed by sulfoquinovose isomerase: COP05_04035.
* UDP-glucose => UDP-6-sulfoquinovose. UDP-glucose + Sulfite <=> UDP-6-sulfoquinovose + H2O (R05775, EC 3.13.1.1). Catalysed by UDP-sulfoquinovose synthase: COP05_01410.

This pathway is Sulfoquinovose metabolism - Dermabacter jinjuensis.
KEGG pathway djj00566
